L-phenylalanine degradation in Albidovulum aquaemixtae

Class: Amino-acid degradation. Proteins placed by automatic annotation (unreviewed entries).

Other members. Genes: DEA8626_02374 (A0A2R8B8E2)
